AGORA2 Streptococcus salivarius ERR2221359: NAD metabolism
Organism: Streptococcus salivarius ERR2221359
13 reactions and 10 genes.

reaction | equation | compartment | EC | gene rule | PMID
NADK: NAD Kinase | ATP + NAD+ -> ADP + H+ + NADP+ | cytosol | 2.7.1.23 | ERR2221359.contigs.RAST.CDS.1875 | -
NADK2: NAD kinase (dTTP) | dTTP + NAD+ -> dTDP + H+ + NADP+ | cytosol | 2.7.1.23 | ERR2221359.contigs.RAST.CDS.1875 | -
NMNAT: nicotinamide-nucleotide adenylyltransferase | ATP + H+ + NMN -> NAD+ + Diphosphate | cytosol | 2.7.7.1, 2.7.7.18 | ERR2221359.contigs.RAST.CDS.622 | -
NMNPH: NMN phosphatase | ADP + H+ + NMN -> ATP + N-Ribosylnicotinamide | cytosol | 3.1.3.2 | ERR2221359.contigs.RAST.CDS.622 | -
PNP: Purine-Nucleoside Phosphorylase | phosphate + N-Ribosylnicotinamide <-> H+ + Nicotinamide + alpha-D-Ribose 1-phosphate | cytosol | 2.4.2.-, 2.4.2.1 | (ERR2221359.contigs.RAST.CDS.318 or ERR2221359.contigs.RAST.CDS.322) or ERR2221359.contigs.RAST.CDS.318 | -
NNAM: nicotinamidase | H2O + Nicotinamide -> Nicotinate + Ammonium | cytosol | 3.5.1.19 | ERR2221359.contigs.RAST.CDS.790 | -
NAPRT: NAPRTase | H+ + Nicotinate + 5-Phospho-alpha-D-ribose 1-diphosphate -> Nicotinate D-ribonucleotide + Diphosphate | cytosol | 2.4.2.11 | ERR2221359.contigs.RAST.CDS.1016 | -
NNATr: Nicotinate-Nucleotide Adenylyltransferase | ATP + H+ + Nicotinate D-ribonucleotide -> Deamino-NAD+ + Diphosphate | cytosol | 2.7.7.1, 2.7.7.18 | ERR2221359.contigs.RAST.CDS.766 | -
NADS1: NAD synthase (nh3) | ATP + Deamino-NAD+ + Ammonium -> AMP + H+ + NAD+ + Diphosphate | cytosol | 6.3.1.5, 6.3.5.1 | ERR2221359.contigs.RAST.CDS.1017 | -
NNDMBRT: Nicotinate-nucleotide dimethylbenzimidazole phosphoribosyltransferase | 5,6-Dimethylbenzimidazole + Nicotinate D-ribonucleotide -> N1-(5-Phospho-alpha-D-ribosyl)-5,6-dimethylbenzimidazole + H+ + Nicotinate | cytosol | 2.4.2.21 | - | -
NP1_r: nucleotide phosphatase | H+ + Nicotinate + alpha-D-Ribose 1-phosphate <-> Nicotinate D-ribonucleoside + phosphate | cytosol | 2.4.2.1 | ERR2221359.contigs.RAST.CDS.322 or ERR2221359.contigs.RAST.CDS.318 | -
NT5C: Nicotinate D-Ribonucleotide Phosphohydrolase | H2O + Nicotinate D-ribonucleotide -> Nicotinate D-ribonucleoside + phosphate | cytosol | 3.1.3.-, 3.1.3.5 | ERR2221359.contigs.RAST.CDS.930 | -
NPR: NADH peroxidase | Hydrogen peroxide + H+ + NADH -> 2 H2O + NAD+ | cytosol | - | ERR2221359.contigs.RAST.CDS.551 | -